Valine, leucine and isoleucine degradation in Arsenicicoccus bolidensis DSM 15745
Subsystem of EMBL GEMs Arsenicicoccus bolidensis DSM 15745, a genome-scale metabolic model of Arsenicicoccus bolidensis DSM 15745. It holds 4 reactions and 2 genes.
The model file names no subsystems; reactions are grouped by the subsystem or pathway that their identifiers have in BiGG, VMH, KEGG or MetaCyc, so a group may be only a fragment of its pathway.

- H2O + 2-Methylprop-2-enoyl-CoA => (S)-3-Hydroxyisobutyryl-CoA in the cytosol. 3-hydroxyacyl-CoA dehydratase (3-hydroxyisobutyryl-CoA) (mitochondria) (EC 4.2.1.17), no gene assigned.
- H2O + Trans-2-Methylbut-2-enoyl-CoA <=> (S)-3-Hydroxy-2-methylbutyryl-CoA in the cytosol. 2 Methylprop 2 enoyl CoA  2 Methylbut 2 enoyl CoA (EC 4.2.1.17), encoded by WP_029210724.1.
- NAD+ + (S)-3-Hydroxy-2-methylbutyryl-CoA <=> H+ + NADH + 2-Methyl-3-acetoacetyl-CoA in the cytosol. 3 hydroxyacyl CoA dehydrogenase  2 Methylacetoacetyl CoA (EC 1.1.1.35), no gene assigned.
- CoA + 2-Methyl-3-acetoacetyl-CoA => Acetyl-CoA + Propanoyl-CoA in the cytosol. 2-Methylacetyl-CoA thiolase (EC 2.3.1.9), encoded by WP_019285487.1.

Genes: WP_029210724.1, WP_019285487.1